Glycerol degradation via glycerol kinase pathway in Tritrichomonas foetus

Class: Polyol metabolism. Proteins placed by automatic annotation (unreviewed entries).

Other members. Genes: TRFO_10212 (A0A1J4JA44), TRFO_21706 (A0A1J4KEF2), TRFO_41756 (A0A1J4L3J2)
